Biosynthesis of unsaturated fatty acids - Gloeocapsopsis dulcis
KEGG pathway gdu01040
Organism: Gloeocapsopsis dulcis (Prokaryotes > Bacteria > Cyanobacteriota > Gloeocapsopsis)
Genes are placed on KEGG's reference pathway by orthology. The organism may not use every step.
Class: Metabolism > Lipid metabolism

Reactions
  Stearoyl-CoA => Oleoyl-CoA. Stearoyl-CoA + 2 Ferrocytochrome b5 + Oxygen + 2 H+ <=> Oleoyl-CoA + 2 Ferricytochrome b5 + 2 H2O (R02222, EC 1.14.19.1). Catalysed by stearoyl-CoA desaturase (Delta-9 desaturase): P0S91_14010, P0S91_04225.
  Palmitoyl-CoA => Palmitoleoyl-CoA. Palmitoyl-CoA + 2 Ferrocytochrome b5 + Oxygen + 2 H+ <=> Palmitoleoyl-CoA + 2 Ferricytochrome b5 + 2 H2O (R12173, EC 1.14.19.1). Catalysed by stearoyl-CoA desaturase (Delta-9 desaturase): P0S91_14010, P0S91_04225.

Compounds on the reference map, across all species
Palmitoyl-CoA; Arachidonate; Hexadecanoic acid; Stearoyl-CoA; Oleoyl-CoA; (9Z)-Octadecenoic acid; Oleoyl-[acyl-carrier protein]; Octadecanoic acid; Linoleate; Eicosanoyl-CoA; Linoleoyl-CoA; Arachidonyl-CoA; gamma-Linolenoyl-CoA; Dihomo-gamma-linolenate; 8,11,14-Eicosatrienoyl-CoA; Octadecanoyl-[acyl-carrier protein]; Hexadecanoyl-[acp]; Icosanoic acid; (6Z,9Z,12Z)-Octadecatrienoic acid; (9Z,12Z,15Z)-Octadecatrienoic acid; (5Z,8Z,11Z,14Z,17Z)-Icosapentaenoic acid; (4Z,7Z,10Z,13Z,16Z,19Z)-Docosahexaenoic acid; Docosanoic acid; Erucic acid; Tetracosanoic acid; (15Z)-Tetracosenoic acid; Linoleoyl-[acyl-carrier protein]; alpha-Linolenoyl-ACP; (9Z,12Z,15Z)-Octadecatrienoyl-CoA; (6Z,9Z,12Z,15Z)-Octadecatetraenoyl-CoA; (8Z,11Z,14Z,17Z)-Icosatetraenoyl-CoA; (5Z,8Z,11Z,14Z,17Z)-Icosapentaenoyl-CoA; (7Z,10Z,13Z,16Z,19Z)-Docosapentaenoyl-CoA; (9Z,12Z,15Z,18Z,21Z)-Tetracosapentaenoyl-CoA; (6Z,9Z,12Z,15Z,18Z,21Z)-Tetracosahexaenoyl-CoA; (4Z,7Z,10Z,13Z,16Z,19Z)-Docosahexaenoyl-CoA; (7Z,10Z,13Z,16Z)-Docosatetraenoyl-CoA; (9Z,12Z,15Z,18Z)-Tetracosatetraenoyl-CoA; (6Z,9Z,12Z,15Z,18Z)-Tetracosapentaenoyl-CoA; (4Z,7Z,10Z,13Z,16Z)-Docosapentaenoyl-CoA; (11Z,14Z,17Z)-Icosatrienoyl-CoA; (11Z,14Z)-Icosadienoyl-CoA; (7Z,10Z,13Z,16Z,19Z)-Docosapentaenoic acid; Icosatrienoic acid; Icosadienoic acid; Icosenoic acid; Adrenic acid; Docosanoyl-CoA; Tetracosanoyl-CoA; Icosenoyl-CoA; Docosenoyl-CoA; Tetracosenoyl-CoA; (13Z,16Z)-Docosadienoic acid; (13Z,16Z)-Docosadienoyl-CoA; Ximenoyl-CoA; Palmitoleoyl-CoA; Cerotoyl-CoA; Montanoyl-CoA; (6Z,9Z)-Octadecadienoyl-CoA; (8Z,11Z)-Icosadienoyl-CoA; (5Z,8Z,11Z)-Icosatrienoyl-CoA; (7Z,10Z,13Z)-Docosatrienoyl-CoA; Sapienoyl-CoA; cis-Vaccenoyl-CoA; Paullinoyl-CoA; (11Z,14Z,17Z,20Z,23Z)-Hexacosapentaenoyl-CoA; (13Z,16Z,19Z,22Z,25Z)-Octacosapentaenoyl-CoA; (8Z,11Z,14Z,17Z,20Z,23Z)-Hexacosahexaenoyl-CoA; (10Z,13Z,16Z,19Z,22Z,25Z)-Octacosahexaenoyl-CoA; (11Z,14Z,17Z,20Z)-Hexacosatetraenoyl-CoA; (13Z,16Z,19Z,22Z)-Octacosatetraenoyl-CoA; (8Z,11Z,14Z,17Z,20Z)-Hexacosapentaenoyl-CoA; (10Z,13Z,16Z,19Z,22Z)-Octacosapentaenoyl-CoA; (6Z,9Z)-Hexadecadienoyl-CoA
